Organism: Limosilactobacillus panis DSM 6035. Proteins placed by automatic annotation (unreviewed entries).

Sub-pathway: AMP from IMP
Step 1 of 2: adenylosuccinate synthase (EC 6.3.4.4). Genes: purA (FD32_GL001786, A0A0R1XK33)
  IMP + L-aspartate + GTP = N(6)-(1,2-dicarboxyethyl)-AMP + GDP + phosphate + 2 H(+) [RHEA:15753]
Step 2 of 2: adenylosuccinate lyase (EC 4.3.2.2). Genes: FD32_GL000393 (A0A0R1XKE0)
  (2S)-2-[5-amino-1-(5-phospho-beta-D-ribosyl)imidazole-4-carboxamido]succinate = 5-amino-1-(5-phospho-beta-D-ribosyl)imidazole-4-carboxamide + fumarate [RHEA:23920]
  N(6)-(1,2-dicarboxyethyl)-AMP = fumarate + AMP [RHEA:16853]

Pathway: AMP biosynthesis via de novo pathway (purine metabolism) in Limosilactobacillus panis DSM 6035.
